Spina bifida
Organism: Danio rerio. WikiPathways WP5150.
This pathway was inferred from Homo sapiens pathway WP5150.gpml (WP5150_r134569) with a 100.0% conversion rate.
Classified as: altered folate metabolic pathway; spina bifida; neural tube defect; folate metabolic pathway; neuroepithelial stem cell

This pathway explains how spina bifida occurs in development. Many genes in the pathway are known risk factors for spina bifida. The shortage of nucleotides in neuroepithelial cells slows the cellular replication leading to a "retarded" neural fold development.

Interactions (the order is not curated; it follows the arrows of the diagram):
1. 5,10-Methylenetetrahydrofolate => THF (catalysed by shmt1; PMID 24048206)
2. 5,10-Methylenetetrahydrofolate => 10-Formyltetrahydrofolate (catalysed by mthfd1a; Rhea 23700; PMID 24048206)
3. 5,10-Methylenetetrahydrofolate => 5,10-Methenyltetrahydrofolate (catalysed by mthfd1a; Rhea 22813; PMID 24048206)
4. 10-Formyltetrahydrofolate => THF (catalysed by mthfd1a; Rhea 20221; PMID 24048206)
5. 5,10-Methenyltetrahydrofolate => 5-Methyltetrahydrofolate (catalysed by mthfr; Rhea 19817; PMID 24048206, 17470131)
6. Tobacco Smoke Pollution is linked to ahcy
7. Caffeine is linked to ahcy
8. (Cobalamin, 5-Methyltetrahydrofolate) => (THF, Methylcobalamin) (catalysed by mtrr; Rhea 14714; PMID 24048206)
9. Methylcobalamin -> Methylcobalamin (dashed line)
10. (Homocysteine, Methylcobalamin) => (Methionine, Cobalamin) (catalysed by mtr; PMID 24048206)
11. S-Adenosylhomocysteine => Homocysteine (catalysed by (ahcyl2b, ahcy))
12. Homocysteine -> Homocysteine (dashed line)
13. (2'-Deoxycytidine 5'-monophosphate(1−) residue, S-Adenosylmethionine) => (5-Methyl dCMP(1−) residue, S-Adenosylhomocysteine) (catalysed by (dnmt1, dnmt3bb.1, dnmt3ab); Rhea 10280)
14. Folic acid shortage -| Folic acid
15. Folic acid -> THF (dashed line)
16. Low methionine intake -| Methionine
17. Methionine -> Methionine (dashed line)
18. Methionine stimulates Protein synthesis (dashed line)
19. Methionine => S-Adenosylmethionine (catalysed by (mat1a, mat2b))
20. Methionine catalyses DNA synthesis (PMID 4001864)
21. S-Adenosylmethionine catalyses DNA synthesis (PMID 4001864)
22. DNA synthesis stimulates Cell proliferation
23. Cell proliferation -| Spina bifida
24. Protein synthesis stimulates Cell proliferation
25. Alcohol intake -> Ethanol (dashed line)
26. Ethanol -| Protein synthesis

Genes and proteins (12): mtr, mthfr, shmt1, mthfd1a, mtrr, mat1a, dnmt1, dnmt3bb.1, ahcyl2b, mat2b, dnmt3ab, ahcy

Metabolites: Folic acid, 10-Formyltetrahydrofolate, 5,10-Methenyltetrahydrofolate, THF, Cobalamin, Ethanol, Homocysteine, 5,10-Methylenetetrahydrofolate, Methionine, 2'-Deoxycytidine 5'-monophosphate(1−) residue, Methylcobalamin, 5-Methyl dCMP(1−) residue, 5-Methyltetrahydrofolate, S-Adenosylhomocysteine, S-Adenosylmethionine

Diagram labels: Legend; Gene; conversion; Metabolite; inhibition; catalyzation; Physiological damage; Cellular process or pathway; causation; Disease; stimulation; association; Toxin
Notes on components:
- Alcohol intake: FOODON:00001579 (Other)
Literature for components:
- Protein synthesis: PMID 17470131
- dnmt1: PMID 17389618
- S-Adenosylhomocysteine: PMID 17389618
- S-Adenosylmethionine: PMID 17389618
References:
- Michiel Adriaens et al. One-Carbon metabolism (Homo Sapiens) https://www.wikipathways.org/index.php/Pathway:WP241.
- Boch J et al. (1996) Synthesis of the osmoprotectant glycine betaine in Bacillus subtilis: characterization of the gbsAB genes. J Bacteriol. PMID 8752328
- Imbard A et al. (2013) Neural tube defects, folic acid and methylation. Int J Environ Res Public Health. PMID 24048206
- Sourial NA et al. (1985) Role of S-adenosylmethionine in DNA synthesis and haemopoiesis. Scand J Haematol. PMID 4001864
- Blom HJ et al. (2006) Neural tube defects and folate: case far from closed. Nat Rev Neurosci. PMID 16924261
- Kibar Z et al. (2007) Toward understanding the genetic basis of neural tube defects. Clin Genet. PMID 17470131
- Hazra A et al. (2007) Twenty-four non-synonymous polymorphisms in the one-carbon metabolic pathway and risk of colorectal adenoma in the Nurses' Health Study. Carcinogenesis. PMID 17389618